Organism: Chitinophaga rupis. Proteins placed by automatic annotation (unreviewed entries).

Sub-pathway: protoheme from protoporphyrin-IX
Step 1 of 1: protoporphyrin ferrochelatase (EC 4.98.1.1); coproporphyrin ferrochelatase (EC 4.99.1.9). Genes: hemH (SAMN04488505_11333, A0A1H8JFW5)
  heme b + 2 H(+) = protoporphyrin IX + Fe(2+) [RHEA:22584]
  Fe-coproporphyrin III + 2 H(+) = coproporphyrin III + Fe(2+) [RHEA:49572]

Not placed at a step:
Member: coproporphyrinogen III oxidase (coproporphyrin-forming) (EC 1.3.3.15). Genes: SAMN04488505_11332 (A0A1H8JFW2)
  coproporphyrinogen III + 3 O2 = coproporphyrin III + 3 H2O2 [RHEA:43436]

Pathway: protoheme biosynthesis (porphyrin-containing compound metabolism) in Chitinophaga rupis.
